IRS activation

Organism: Xenopus tropicalis
Source: Reactome R-XTR-74713

Inferred computationally, by protein orthology, from the curated human pathway; names of forms and residue numbers follow that pathway's proteins.

Part of: Insulin receptor signalling cascade

Steps in order:

1. Binding of IRS to insulin receptor
Equation: Insulin:p-6Y-Insulin receptor [plasma membrane] + IRS1,2 [cytosol] → IRS:Insulin:p-6Y-Insulin receptor [plasma membrane]
Inhibitors (-): GRB10:INSR [plasma membrane]
Where:
  Insulin:p-6Y-Insulin receptor = complex of Insulin, p-6Y-insulin receptor
  Insulin = complex of Ghost homologue of 4xHC-INS(90-110), Ghost homologue of 2xHC-INS(25-54)
  p-6Y-insulin receptor = complex of 2 INSR(28-758) (insr), 2 p-6Y-INSR(763-1382) (insr)
  p-6Y-INSR(763-1382) (insr): with O4'-phospho-L-tyrosine at 999, O4'-phospho-L-tyrosine at 1185, O4'-phospho-L-tyrosine at 1189, O4'-phospho-L-tyrosine at 1190, O4'-phospho-L-tyrosine at 1355, O4'-phospho-L-tyrosine at 1361
  IRS1,2 = any of IRS2, IRS1
  IRS:Insulin:p-6Y-Insulin receptor = complex of Insulin:p-6Y-Insulin receptor, IRS1,2
  GRB10:INSR = complex of GRB10, Insulin:p-6Y-Insulin receptor
Evidence (PubMed): 9609109, 15316008, 3166375
Follows, from another pathway: Autophosphorylation of insulin receptor (in Signaling by Insulin receptor)
Next: step 2

2. Phosphorylation of IRS
Equation: IRS:Insulin:p-6Y-Insulin receptor [plasma membrane] + ATP [cytosol] → ADP [cytosol] + p-Y-IRS:Insulin:p-6Y-Insulin receptor [plasma membrane]
Catalysed by: IRS:Insulin:p-6Y-Insulin receptor [plasma membrane], transmembrane receptor protein tyrosine kinase activity (EC 2.7.10.1)
Where:
  p-Y-IRS:Insulin:p-6Y-Insulin receptor = complex of Insulin:p-6Y-Insulin receptor, p-Y-IRS1,p-Y-IRS2
  p-Y-IRS1,p-Y-IRS2 = any of p-Y-IRS1, p-Y-IRS2
  p-Y-IRS1: with O4'-phospho-L-tyrosine
  p-Y-IRS2: with O4'-phospho-L-tyrosine
Evidence (PubMed): 16814735
Next: step 3

3. Dissociation of IRS-P from insulin receptor
Equation: p-Y-IRS:Insulin:p-6Y-Insulin receptor [plasma membrane] → Insulin:p-6Y-Insulin receptor [plasma membrane] + p-Y-IRS1,p-Y-IRS2 [cytosol]
Evidence (PubMed): 11063744, 15069075
Leads on, in another pathway, to: p-Y-IRS1,p-Y-IRS2 bind PI3K (in IRS-mediated signalling); GRB2-1:SOS1 binds p-IRS1,p-IRS2 (in SOS-mediated signalling)

Participating genes (4): A0A803JX40, grb10, insr, irs1